A KEGG organism pathway
Organism: Rhodococcus aetherivorans (Prokaryotes > Bacteria > Actinomycetota > Rhodococcus)
Genes are placed on KEGG's reference pathway by orthology. The organism may not use every step.

## Reaction sequence 1
Step 1: GDP-mannose => GDP-4-dehydro-6-deoxy-D-mannose. GDP-mannose <=> GDP-4-dehydro-6-deoxy-D-mannose + H2O (R00888, EC 4.2.1.47). Catalysed by GDPmannose 4,6-dehydratase: AAT18_07405.
Step 2: GDP-4-dehydro-6-deoxy-D-mannose => GDP-L-fucose. GDP-L-fucose + NADP+ <=> GDP-4-dehydro-6-deoxy-D-mannose + NADPH + H+ (R05692, EC 1.1.1.271). Catalysed by GDP-L-fucose synthase: AAT18_07410.

## Reaction sequence 2 (genes listed for only part of it)
Step 1: D-Fructose 6-phosphate <=> D-Mannose 6-phosphate. D-Mannose 6-phosphate <=> D-Fructose 6-phosphate (R00772, EC 5.3.1.8). Catalysed by mannose-6-phosphate isomerase: AAT18_17200, AAT18_21005.
Step 2: D-Mannose 6-phosphate <=> D-Mannose 1-phosphate. Reaction R01818. No gene is listed for this step.
Step 3: D-Mannose 1-phosphate => GDP-mannose. GTP + D-Mannose 1-phosphate <=> Diphosphate + GDP-mannose (R00885, EC 2.7.7.13). Catalysed by mannose-1-phosphate guanylyltransferase: AAT18_17250, AAT18_21010.

## Further reactions
D-Fructose => D-Fructose 6-phosphate. ATP + D-Fructose <=> ADP + D-Fructose 6-phosphate (R00760, EC 2.7.1.4). Catalysed by fructokinase: AAT18_08065.
D-Fructose 6-phosphate => D-Fructose 1,6-bisphosphate. ATP + D-Fructose 6-phosphate <=> ADP + D-Fructose 1,6-bisphosphate (R00756, EC 2.7.1.11). Catalysed by 6-phosphofructokinase 2: AAT18_13130; ATP-dependent phosphofructokinase / diphosphate-dependent phosphofructokinase: AAT18_16405.
D-Fructose 1,6-bisphosphate => D-Fructose 6-phosphate. D-Fructose 1,6-bisphosphate + H2O <=> D-Fructose 6-phosphate + Orthophosphate (R00762, EC 3.1.3.11). Catalysed by fructose-1,6-bisphosphatase II: AAT18_07820.
D-Fructose 6-phosphate <=> D-Fructose 1,6-bisphosphate. Diphosphate + D-Fructose 6-phosphate <=> Orthophosphate + D-Fructose 1,6-bisphosphate (R00764, EC 2.7.1.90). Catalysed by ATP-dependent phosphofructokinase / diphosphate-dependent phosphofructokinase: AAT18_16405.
D-Fructose 1,6-bisphosphate <=> D-Glyceraldehyde 3-phosphate. D-Fructose 1,6-bisphosphate <=> Glycerone phosphate + D-Glyceraldehyde 3-phosphate (R01068, EC 4.1.2.13). Catalysed by fructose-bisphosphate aldolase, class II: AAT18_20520.
D-Glyceraldehyde 3-phosphate <=> Glycerone phosphate (R01015, EC 5.3.1.1). Catalysed by triosephosphate isomerase (TIM): AAT18_13200.
D-Fructose 1-phosphate <=> Glycerone phosphate + D-Glyceraldehyde (R02568, EC 4.1.2.13). Catalysed by fructose-bisphosphate aldolase, class II: AAT18_20520.
D-Fructose 1-phosphate => D-Fructose 1,6-bisphosphate. ATP + D-Fructose 1-phosphate <=> ADP + D-Fructose 1,6-bisphosphate (R13203, EC 2.7.1.56). Catalysed by 1-phosphofructokinase: AAT18_12010, AAT18_19670.
1,4-beta-D-Mannan => D-Mannose. 1,4-beta-D-Mannan + (n-1) H2O <=> n D-Mannose (R01332, EC 3.2.1.78). Catalysed by mannan endo-1,4-beta-mannosidase: AAT18_12695.
2-Dehydro-3-deoxy-L-rhamnonate => 2,4-Diketo-3-deoxy-L-fuconate. 2-Dehydro-3-deoxy-L-rhamnonate + NAD+ <=> 2,4-Diketo-3-deoxy-L-fuconate + NADH + H+ (R11339, EC 1.1.1.401). Catalysed by 2-dehydro-3-deoxy-L-rhamnonate dehydrogenase (NAD+): AAT18_25275.
D-Sorbitol <=> D-Fructose. D-Sorbitol + NAD+ <=> D-Fructose + NADH + H+ (R00875, EC 1.1.1.14). Catalysed by L-iditol 2-dehydrogenase: AAT18_02755, AAT18_08055.
L-Fuculose 1-phosphate => (S)-Lactaldehyde + Glycerone phosphate. L-Fuculose 1-phosphate <=> Glycerone phosphate + (S)-Lactaldehyde (R02262, EC 4.1.2.17). Catalysed by L-fuculose-phosphate aldolase: AAT18_20120.
D-Allose 6-phosphate <=> D-Allulose 6-phosphate (R09030, EC 5.3.1.6). Catalysed by ribose 5-phosphate isomerase B: AAT18_10880.
Mannitol <=> D-Fructose. Mannitol + NAD+ <=> D-Fructose + NADH + H+ (R00868, EC 1.1.1.67). Catalysed by mannitol 2-dehydrogenase: AAT18_08060.

This pathway is Fructose and mannose metabolism - Rhodococcus aetherivorans.
KEGG pathway rav00051
Class: Metabolism > Carbohydrate metabolism

## Modules complete in this genome
GDP-L-Fuc biosynthesis, GDP-Man => GDP-L-Fuc (M01016)
